Gut microbiome atlas model msp_0919: Phenylalanine metabolism
Organism: unclassified Sutterella (metagenomic species pangenome msp_0919)
4 reactions.
The model file names no subsystems; reactions are grouped by the subsystem or pathway that their identifiers have in BiGG, VMH, KEGG or MetaCyc, so a group may be only a fragment of its pathway.

1. L-Phenylalanine:2-oxoglutarate aminotransferase (rxn00493), EC 2.6.1.1, 2.6.1.1, 2.6.1.9, 2.6.1.5, 2.6.1.57, 2.6.1.58, 2.6.1.9
   2-Oxoglutarate + L-Phenylalanine <-> L-Glutamate + Phenylpyruvate  (cytosol)

2. N-Benzoylglycine amidohydrolase (rxn01037), EC 3.5.1.32
   H2O + Hippurate <-> Glycine + Benzoate  (cytosol)

3. Phenylpropanoate:NAD+ delta2-oxidoreductase (rxn01610), EC 1.3.1.31
   NADH + H+ + (E)-Cinnamate -> NAD + Phenylpropanoate  (cytosol)

4. (3S)-3-hydroxyacyl-CoA hydro-lyase (rxn04751), EC 4.2.1.17
   H2O + 5-Carboxy-2-pentenoyl-CoA -> (3S)-3-Hydroxyadipyl-CoA  (cytosol)